Organism: Metabacillus harenarius. Proteins placed by automatic annotation (unreviewed entries).

Sub-pathway: heme O from protoheme
Step 1 of 1: heme o synthase (EC 2.5.1.141). Genes: ctaB (A9C19_11835, A0A1L3MSS1)
  heme b + (2E,6E)-farnesyl diphosphate + H2O = Fe(II)-heme o + diphosphate [RHEA:28070]

Pathway: heme O biosynthesis (porphyrin-containing compound metabolism) in Metabacillus harenarius.
